Organism: Vicia faba var. faba

Inferred computationally, by protein orthology, from the curated rice pathway; names of forms and residue numbers follow that pathway's proteins.

Steps in order:

Step 1. acetolactate synthase
Equation: 2 PYR -> 2-acetolactate + CO2
Takes place in: cytosol
Enzyme or catalyst: acetolactate synthase, acetolactate synthase activity (EC 2.2.1.6)
Where:
  PYR = pyruvate
  2-acetolactate = (2S)-2-hydroxy-2-methyl-3-oxobutanoic acid
  acetolactate synthase = any of Vfaba.Hedin2.R1.6g140840, Homologues of Indole-3-pyruvic acid decarboxylase (LOC_OS07G49250.1), Vfaba.Hedin2.R1.1g233560, Homologues of tartronate-semialdehyde synthase
  Homologues of Indole-3-pyruvic acid decarboxylase (LOC_OS07G49250.1) = any of Vfaba.Hedin2.R1.2g252200, Vfaba.Hedin2.R1.2g252120, Vfaba.Hedin2.R1.2g252160, Vfaba.Hedin2.R1.2g252080, Vfaba.Hedin2.R1.5g050000
  Homologues of tartronate-semialdehyde synthase = any of Vfaba.Hedin2.R1.2g252200, Vfaba.Hedin2.R1.2g252120, Vfaba.Hedin2.R1.2g252160, Vfaba.Hedin2.R1.2g252080, Vfaba.Hedin2.R1.5g050000
Followed by: step 2

Step 2. ketol-acid reductoisomerase
Equation: 2-acetolactate + NADPH + H+ -> 2,3-dihydroxy-isovalerate + NADP+
Takes place in: cytosol
Enzyme or catalyst: Vfaba.Hedin2.R1.6g074160, ketol-acid reductoisomerase activity (EC 1.1.1.86)
Where:
  2,3-dihydroxy-isovalerate = (R)-2,3-dihydroxy-3-methylbutanoic acid
Followed by: step 3

Step 3. dihydroxy-acid dehydratase
Equation: 2,3-dihydroxy-isovalerate -> H2O + KIV
Takes place in: cytosol
Enzyme or catalyst: Vfaba.Hedin2.R1.1g454960, dihydroxy-acid dehydratase activity (EC 4.2.1.9)
Where:
  KIV = 3-methyl-2-oxobutanoate
Followed by: step 4
Leads on, in another pathway, to: 2-isopropylmalate synthase; Branched-chain amino acid aminotransferase

Step 4. branched-chain amino acid aminotransferase - reverse
Equation: L-Glu + KIV -> L-Val + 2OG
Takes place in: cytosol
Where:
  L-Glu = L-glutamate(1-)
  L-Val = L-valine zwitterion
  2OG = 2-oxoglutarate(2-)

Members (9): Vfaba.Hedin2.R1.1g233560, Vfaba.Hedin2.R1.1g454960, Vfaba.Hedin2.R1.2g252080, Vfaba.Hedin2.R1.2g252120, Vfaba.Hedin2.R1.2g252160, Vfaba.Hedin2.R1.2g252200, Vfaba.Hedin2.R1.5g050000, Vfaba.Hedin2.R1.6g074160, Vfaba.Hedin2.R1.6g140840

Name of the pathway: Valine biosynthesis
Plant Reactome R-VFA-1119600; GO: L-valine biosynthetic process (GO:0009099)

Parent pathway: Amino acid biosynthesis